EMBL GEMs Empedobacter brevis NBRC 14943 ATCC 43319: Transport, Outer Membrane
Organism: Empedobacter brevis NBRC 14943 ATCC 43319
21 reactions and 7 genes.
The model file names no subsystems; reactions are grouped by the subsystem or pathway that their identifiers have in BiGG, VMH, KEGG or MetaCyc, so a group may be only a fragment of its pathway.

- 3-Oxoadipate [extracellular space] <=> 3-Oxoadipate [periplasm]. 3OXOADPt LPAREN ex RPAREN, no gene assigned.
- Arsenate [extracellular space] <=> Arsenate [periplasm]. Arsenate transporter (extracellular to periplasm), encoded by H277_RS0108165 [WP_019975098_1] or H277_RS0117140 [WP_019976855_1].
- Benzoate [extracellular space] <=> Benzoate [periplasm]. Benzoate transport via diffusion (extracellular to periplasm), encoded by H277_RS0108165 [WP_019975098_1] or H277_RS0117140 [WP_019976855_1].
- Dodecanoate (n-C12:0) [extracellular space] => Dodecanoate (n-C12:0) [periplasm]. Fatty acid (dodecanoate) transport via facilitated irreversible diffusion (extracellular to periplasm), encoded by H277_RS0111100 [WP_019975668_1].
- Guanine [extracellular space] <=> Guanine [periplasm]. Guanine transport via diffusion (extracellular to periplasm), encoded by H277_RS0108165 [WP_019975098_1] or H277_RS0117140 [WP_019976855_1].
- Hexadecanoate (n-C16:0) [extracellular space] => Hexadecanoate (n-C16:0) [periplasm]. Hexadecanoate transport via facilitated irreversible diffusion (extracellular to periplasm), encoded by H277_RS0111100 [WP_019975668_1].
- Hexadecenoate (n-C16:1) [extracellular space] => Hexadecenoate (n-C16:1) [periplasm]. Hexadecenoate transport via facilitated irreversible diffusion (extracellular to periplasm), encoded by H277_RS0111100 [WP_019975668_1].
- Isobutyrate [extracellular space] <=> Isobutyrate [periplasm]. Isobutyrate transport via diffusion (extracellular to periplasm), encoded by H277_RS0108165 [WP_019975098_1] or H277_RS0117140 [WP_019976855_1].
- Inosine [extracellular space] <=> Inosine [periplasm]. Inosine transport via diffusion (extracellular to periplasm), no gene assigned.
- KDO(2)-lipid IV(A) [periplasm] => KDO(2)-lipid IV(A) [extracellular space]. KDO(2)-lipid IV A transport via vector (periplasm to extracellular), no gene assigned.
- Octadecanoate (n-C18:0) [extracellular space] => Octadecanoate (n-C18:0) [periplasm]. Octadecanoate transport via facilitated irreversible diffusion (extracellular to periplasm), encoded by H277_RS0111100 [WP_019975668_1].
- Octadecenoate (n-C18:1) [extracellular space] => Octadecenoate (n-C18:1) [periplasm]. Octadecenoate (n-C18:1) transport via facilitated irreversible diffusion (extracellular to periplasm), encoded by H277_RS0111100 [WP_019975668_1].
- Oxalate [extracellular space] <=> Oxalate [periplasm]. Oxalate:Formate antiporter (extracellular to periplasm), encoded by H277_RS0108165 [WP_019975098_1] or H277_RS0117140 [WP_019976855_1].
- Protoheme [periplasm] => Protoheme [extracellular space]. Protoheme transport irreversible out via diffusion (periplasm to extracellular), no gene assigned.
- Toluene [extracellular space] <=> Toluene [periplasm]. Toluene  outer membrane porin transport, encoded by H277_RS0108165 [WP_019975098_1] or H277_RS0117140 [WP_019976855_1].
- Tetradecanoate (n-C14:0) [extracellular space] => Tetradecanoate (n-C14:0) [periplasm]. Tetradecanoate transport via facilitated irreversible diffusion (extracellular to periplasm), encoded by H277_RS0111100 [WP_019975668_1].
- Tetradecenoate (n-C14:1) [extracellular space] => Tetradecenoate (n-C14:1) [periplasm]. Tetradecenoate transport via facilitated irreversible diffusion (extracellular to periplasm), encoded by H277_RS0111100 [WP_019975668_1].
- Novobiocin [extracellular space] <=> Novobiocin [periplasm]. Novobiocin transport via diffusion (extracellular to periplasm), spontaneous (no gene).
- H+ [periplasm] + Novobiocin [periplasm] => H+ [cytosol] + Novobiocin [extracellular space]. Novobiocin transport via TolC system, encoded by (H277_RS0101090 [WP_019973713_1] and H277_RS0113570 [WP_019976154_1] and H277_RS0113915 [WP_019976225_1]) or (H277_RS0106500 [WP_019974778_1] and H277_RS0113570 [WP_019976154_1] and H277_RS0113915 [WP_019976225_1]).
- Rifampin [extracellular space] <=> Rifampin [periplasm]. Rifampin transport via diffusion (extracellular to periplasm), spontaneous (no gene).
- H+ [periplasm] + Rifampin [periplasm] => H+ [cytosol] + Rifampin [extracellular space]. Rifampin transport via TolC system, encoded by (H277_RS0101090 [WP_019973713_1] and H277_RS0113570 [WP_019976154_1] and H277_RS0113915 [WP_019976225_1]) or (H277_RS0106500 [WP_019974778_1] and H277_RS0113570 [WP_019976154_1] and H277_RS0113915 [WP_019976225_1]).

Genes: H277_RS0108165, H277_RS0117140, H277_RS0111100, H277_RS0101090, H277_RS0113570, H277_RS0113915, H277_RS0106500